Pathway: Biosynthesis of unsaturated fatty acids - Glaciimonas sp. PAMC28666
KEGG pathway glc01040
Organism: Glaciimonas sp. PAMC28666 (Prokaryotes > Bacteria > Betaproteobacteria > Glaciimonas)
Projected from a reference pathway through KEGG orthologs, so not all of it need apply to this organism.
Class: Metabolism > Lipid metabolism

## Reactions
Palmitoyl-CoA => Hexadecanoic acid. Palmitoyl-CoA + H2O <=> CoA + Hexadecanoic acid (R01274, EC 3.1.2.2, 3.1.2.-). Catalysed by acyl-CoA thioesterase I: JQN73_00785; acyl-CoA thioesterase: JQN73_06795.
Stearoyl-CoA => Oleoyl-CoA. Stearoyl-CoA + 2 Ferrocytochrome b5 + Oxygen + 2 H+ <=> Oleoyl-CoA + 2 Ferricytochrome b5 + 2 H2O (R02222, EC 1.14.19.1). Catalysed by stearoyl-CoA desaturase (Delta-9 desaturase): JQN73_15390.
Palmitoyl-CoA => Palmitoleoyl-CoA. Palmitoyl-CoA + 2 Ferrocytochrome b5 + Oxygen + 2 H+ <=> Palmitoleoyl-CoA + 2 Ferricytochrome b5 + 2 H2O (R12173, EC 1.14.19.1). Catalysed by stearoyl-CoA desaturase (Delta-9 desaturase): JQN73_15390.
